Ethylene biosynthesis and signaling

Organism: Solanum tuberosum
Source: Plant Reactome R-STU-5225808

Inferred computationally, by protein orthology, from the curated rice pathway; names of forms and residue numbers follow that pathway's proteins.

Parent pathway: Hormone signaling, transport, and metabolism
Sub-pathways:
- Ethylene biosynthesis from methionine
- Ethylene mediated signaling

Genes (sub-pathways included) (22): ACO2, ERF1, LOC102577574, LOC102583502, LOC102584590, LOC102584835, LOC102587369, LOC102587576, LOC102591461, LOC102591913, LOC102592023, LOC102595148, LOC102599320, LOC102599512, LOC102599644, LOC102602170, LOC102605100, LOC102606459, PGSC0003DMG400003331, PGSC0003DMG400005479, PGSC0003DMG400017039, PGSC0003DMG400021651